Pathway: Nicotinate and nicotinamide metabolism - Pseudovibrio sp. FO-BEG1
KEGG pathway psf00760
Organism: Pseudovibrio sp. FO-BEG1 (Prokaryotes > Bacteria > Alphaproteobacteria > Pseudovibrio)
Projected from a reference pathway through KEGG orthologs, so not all of it need apply to this organism.
Class: Metabolism > Metabolism of cofactors and vitamins

[NAD biosynthesis, aspartate => quinolinate => NAD (module M00115, complete in this genome)]
1) L-Aspartate => Iminoaspartate. L-Aspartate + Oxygen <=> Iminoaspartate + Hydrogen peroxide (R00481, EC 1.4.3.16). Catalysed by L-aspartate oxidase: PSE_1622. Alternatively: L-Aspartate + NAD+ <=> Iminoaspartate + NADH + H+ (R07410, EC 1.4.1.21). Catalysed by aspartate dehydrogenase: PSE_1841. Alternatively: L-Aspartate + NADP+ <=> Iminoaspartate + NADPH + H+ (R07407, EC 1.4.1.21). Catalysed by aspartate dehydrogenase: PSE_1841.
2) Iminoaspartate => Quinolinate. Quinolinate + 2 H2O + Orthophosphate <=> Iminoaspartate + Glycerone phosphate (R04292, EC 2.5.1.72). Catalysed by quinolinate synthase: nadA (PSE_1623).
3) Quinolinate => Nicotinate D-ribonucleotide. Nicotinate D-ribonucleotide + Diphosphate + CO2 <=> Quinolinate + 5-Phospho-alpha-D-ribose 1-diphosphate (R03348, EC 2.4.2.19). Catalysed by nicotinate-nucleotide pyrophosphorylase (carboxylating): nadC (PSE_1621).
4) Nicotinate D-ribonucleotide <=> Deamino-NAD+. ATP + Nicotinate D-ribonucleotide <=> Diphosphate + Deamino-NAD+ (R03005, EC 2.7.7.18). Catalysed by nicotinate-nucleotide adenylyltransferase: PSE_0714.
5) Deamino-NAD+ => NAD+. ATP + Deamino-NAD+ + Ammonia <=> AMP + Diphosphate + NAD+ (R00189, EC 6.3.1.5). Catalysed by NAD+ synthase: PSE_2654.

[Further reactions]
Maleic acid <=> Fumarate (R01087, EC 5.2.1.1). Catalysed by maleate isomerase: PSE_1837.
Succinate semialdehyde => Succinate. Succinate semialdehyde + NAD+ + H2O <=> Succinate + NADH + H+ (R00713, EC 1.2.1.16). Catalysed by succinate-semialdehyde dehydrogenase / glutarate-semialdehyde dehydrogenase: PSE_1912, PSE_1953, ssdH (PSE_2586).
Succinate semialdehyde => Succinate. Succinate semialdehyde + NADP+ + H2O <=> Succinate + NADPH + H+ (R00714, EC 1.2.1.16, 1.2.1.79). Catalysed by succinate-semialdehyde dehydrogenase / glutarate-semialdehyde dehydrogenase: PSE_1912, PSE_1953, ssdH.
Nicotinate D-ribonucleotide <=> Nicotinate. Nicotinate D-ribonucleotide + Diphosphate + ADP + Orthophosphate <=> Nicotinate + 5-Phospho-alpha-D-ribose 1-diphosphate + ATP + H2O + H+ (R01724, EC 6.3.4.21). Catalysed by nicotinate phosphoribosyltransferase: pncB (PSE_1376).
Nicotinate D-ribonucleotide => Nicotinate D-ribonucleoside. Nicotinate D-ribonucleotide + H2O <=> Nicotinate D-ribonucleoside + Orthophosphate (R03346, EC 3.1.3.5). Catalysed by 5'/3'-nucleotidase: PSE_3236; 5'-nucleotidase / UDP-sugar diphosphatase: PSE_1783.
Nicotinate D-ribonucleoside <=> Nicotinate. Nicotinate D-ribonucleoside + Orthophosphate <=> Nicotinate + alpha-D-Ribose 1-phosphate + H+ (R02295, EC 2.4.2.1). Catalysed by purine-nucleoside phosphorylase: punA (PSE_1041); purine-nucleoside phosphorylase: deoD (PSE_0787).
Deamino-NAD+ => Nicotinate D-ribonucleotide. Deamino-NAD+ + H2O <=> AMP + Nicotinate D-ribonucleotide (R03004, EC 3.6.1.22, 3.6.1.9). Catalysed by NAD+ diphosphatase: PSE_0597; nucleoside triphosphate diphosphatase: PSE_3266.
Nicotinamide => Nicotinate. Nicotinamide + H2O <=> Nicotinate + Ammonia (R01268, EC 3.5.1.19). Catalysed by nicotinamidase/pyrazinamidase: pncA (PSE_1375).
NAD+ => Nicotinamide D-ribonucleotide. NAD+ + H2O <=> AMP + Nicotinamide D-ribonucleotide (R00103, EC 3.6.1.22, 3.6.1.9). Catalysed by NAD+ diphosphatase: PSE_0597; nucleoside triphosphate diphosphatase: PSE_3266.
Nicotinamide D-ribonucleotide <=> NAD+. ATP + Nicotinamide D-ribonucleotide <=> Diphosphate + NAD+ (R00137, EC 2.7.7.18). Catalysed by nicotinate-nucleotide adenylyltransferase: PSE_0714.
NAD+ => NADP+. ATP + NAD+ <=> ADP + NADP+ (R00104, EC 2.7.1.23). Catalysed by NAD+ kinase: PSE_3956.
NAD+ <=> NADP+. NADPH + NAD+ + H+ <=> NADP+ + NADH + H+ (R13176, EC 7.1.1.1). Catalysed by proton-translocating NAD(P)+ transhydrogenase subunit alpha: pntA (PSE_p0312); proton-translocating NAD(P)+ transhydrogenase subunit beta: pntB (PSE_p0313).
Nicotinamide D-ribonucleotide => Nicotinate D-ribonucleotide. Nicotinamide D-ribonucleotide + H2O <=> Nicotinate D-ribonucleotide + Ammonia (R02322, EC 3.5.1.42). Catalysed by nicotinamide-nucleotide amidase: PSE_3280.
Nicotinamide D-ribonucleotide => Nicotinamide-beta-riboside. Nicotinamide D-ribonucleotide + H2O <=> Nicotinamide-beta-riboside + Orthophosphate (R02323, EC 3.1.3.5). Catalysed by 5'/3'-nucleotidase: PSE_3236; 5'-nucleotidase / UDP-sugar diphosphatase: PSE_1783.
Nicotinamide-beta-riboside <=> Nicotinamide. Nicotinamide-beta-riboside + Orthophosphate <=> Nicotinamide + alpha-D-Ribose 1-phosphate (R02294, EC 2.4.2.1). Catalysed by purine-nucleoside phosphorylase: punA; purine-nucleoside phosphorylase: deoD.

[Compounds on the reference map, across all species]
NAD+; NADP+; Pyruvate; Succinate; L-Aspartate; Glycerone phosphate; Fumarate; Nicotinamide; Propanoate; Succinate semialdehyde; Nicotinate; 4-Aminobutanoate; Nicotinamide D-ribonucleotide; Nicotine; Deamino-NAD+; 2,3-Dimethylmaleate; 6-Hydroxynicotinate; (S)-6-Hydroxynicotine; 2,5-Dihydroxypyridine; Nicotinate D-ribonucleotide; 6-Hydroxypseudooxynicotine; Maleic acid; Maleamate; Methylitaconate; 1-Methylnicotinamide; 2-Methyleneglutarate; (R)-6-Hydroxynicotine; 2,6-Dihydroxypyridine; Nicotinamide-beta-riboside; 2,3,6-Trihydroxypyridine; (2R,3S)-2,3-Dimethylmalate; Quinolinate; 6-Oxo-1,4,5,6-tetrahydronicotinate; Nicotinurate; Iminoaspartate; Nicotinate D-ribonucleoside; N1-Methyl-2-pyridone-5-carboxamide; N1-Methyl-4-pyridone-5-carboxamide; 1-Methylpyrrolinium; 2,6-Dihydroxynicotinate; 2,6-Dihydroxypseudooxynicotine; 4-Methylaminobutyrate; 2,6-Dihydroxy-N-methylmyosmine; Blue pigment; 2-Formylglutarate; (R)-Nicotine; (S)-2-(Hydroxymethyl)glutarate; N-Formylmaleamic acid; 4-Oxo-1-(3-pyridyl)-1-butanone; 3-Succinoylpyridine; 6-Hydroxy-3-succinoylpyridine; Pseudooxynicotine; 3,3'-Bipyridine-2,2',5,5',6,6'-hexol; 5-(N-Methyl-4,5-dihydro-1H-pyrrol-2-yl)pyridin-2-ol; N-Methylmyosmine

[Modules complete in this genome]
NAD biosynthesis, aspartate => quinolinate => NAD (M00115)

[Related pathways]
Citrate cycle (TCA cycle); Alanine, aspartate and glutamate metabolism; Tryptophan metabolism; Pyruvate metabolism; C5-Branched dibasic acid metabolism
